MapMan bin: Cell cycle > interphase > DNA replication > elongation > DNA polymerase alpha complex
Species: Cyanidioschyzon merolae
Database: MapMan bin assignment (Mercator4 X4, Ensembl Plants 39)
Identifier: 13.2.2.3.1
Parent bin: Cell cycle > interphase > DNA replication > elongation
Child terms with annotated genes: Cell cycle > interphase > DNA replication > elongation > DNA polymerase alpha complex > POLA1 catalytic component (1); Cell cycle > interphase > DNA replication > elongation > DNA polymerase alpha complex > POLA2 replication fork tethering component (1); Cell cycle > interphase > DNA replication > elongation > DNA polymerase alpha complex > POLA3 primase component (1); Cell cycle > interphase > DNA replication > elongation > DNA polymerase alpha complex > POLA4 primase component (1)

Cell cycle > interphase > DNA replication > elongation > DNA polymerase alpha complex > POLA1 catalytic component (1):
- CYME_CMI176C (DNA polymerase alpha, catalytic subunit)

Cell cycle > interphase > DNA replication > elongation > DNA polymerase alpha complex > POLA2 replication fork tethering component (1):
CYME_CMF127C

Cell cycle > interphase > DNA replication > elongation > DNA polymerase alpha complex > POLA3 primase component (1):
CYME_CMK284C

Cell cycle > interphase > DNA replication > elongation > DNA polymerase alpha complex > POLA4 primase component (1):
CYME_CMO313C
